Organism: Cryptococcus gattii WM276. Proteins placed by automatic annotation (unreviewed entries).

Member: 1-acylglycerol-3-phosphate O-acyltransferase (EC 2.3.1.51). Genes: CGB_D4760W (E6R403)
  a 1-acyl-sn-glycero-3-phosphate + an acyl-CoA = a 1,2-diacyl-sn-glycero-3-phosphate + CoA [RHEA:19709]
Other members. Genes: CGB_A3630C (E6QXK6), CGB_A2690W (E6QZI3), CGB_C7170W (E6R1X2), CGB_C9160W (E6R2C4), CGB_E2450C (E6R6U3), CGB_F1560C (E6R7U5), CGB_F4040C (E6R895), CGB_G0350C (E6R8W1), CGB_H4760C (E6RB97), CGB_L2620C (E6RE67), CGB_L3260C (E6REA9)

Pathway: glycosylphosphatidylinositol-anchor biosynthesis (glycolipid biosynthesis) in Cryptococcus gattii WM276.
